CTP biosynthesis via de novo pathway in Chromohalobacter marismortui

Class: Pyrimidine metabolism. Proteins placed by automatic annotation (unreviewed entries).

Sub-pathway: UDP from UMP (UMPK route)
Step 1 of 1: UMP kinase (EC 2.7.4.22). Genes: pyrH (C8E00_102566, A0A4R7NSQ0)
  UMP + ATP = UDP + ADP [RHEA:24400]

Sub-pathway: CTP from UDP
Step 2 of 2: CTP synthase (glutamine hydrolyzing) (EC 6.3.4.2). Genes: pyrG (C8E00_102501, A0A4R7NSY2)
  UTP + L-glutamine + ATP + H2O = CTP + L-glutamate + ADP + phosphate + 2 H(+) [RHEA:26426]
  UTP + NH4(+) + ATP = CTP + ADP + phosphate + 2 H(+) [RHEA:16597]
  L-glutamine + H2O = L-glutamate + NH4(+) [RHEA:15889]
